Organism: Symmachiella macrocystis. Proteins placed by automatic annotation (unreviewed entries).

Sub-pathway: xanthine from guanine
Step 1 of 1: guanine deaminase (EC 3.5.4.3). Genes: guaD_1 (CA54_38830, A0A5C6BAA7)
  guanine + H2O + H(+) = xanthine + NH4(+) [RHEA:14665]

Pathway: guanine degradation (purine metabolism) in Symmachiella macrocystis.
